# Fanconi anemia pathway - Montipora capricornis (leaf plate montipora)
KEGG pathway mcaz03460
Organism: Montipora capricornis (leaf plate montipora) (Eukaryotes > Animals > other Eumetazoa > Cnidarians)
The steps and any description are KEGG's general ones. This genome's genes are matched to them by orthology.
Only part of this genome's gene assignments is listed here.
Class: Genetic Information Processing > Replication and repair

The Fanconi anemia pathway is required for the efficient repair of damaged DNA, especially interstrand cross-links (ICLs). DNA ICL is directly recognized by FANCM and associated proteins, that recruit the FA core complex. The FA core complex monoubiquitinates FANCD2 and FANCI. The monoubiquitinated FANCD2/FANCI becomes an active form and interacts with a series of DNA repair proteins and facilitates downstream repair pathways. Fanconi anemia is caused by mutations in one of at least 13 FA genes and is characterized by congenital growth abnormalities, bone marrow failure and cancer predisposition.

## Interactions and regulation (reference wiring, genes placed by orthology)
- 138033501 [ATR] phosphorylates 138043965 [FANCI].
- 138025558 [WDR48] inhibits 138027645 [FANCL].
- 138021926 [FAAP24] binds 138058912 [TELO2].
- 138058912 [TELO2] activates 138033501 [ATR].
- The complex of 138027645 [FANCL] + 138043153 [APITD1]/138059416 [STRA13] + 138021926 [FAAP24] + 138019677 [HES1]/138058265 [HES1]/138058273 [HES1] + 138016702 [FANCF] ubiquitinates 138043965 [FANCI] and 138056464 [FANCD2].
- 138056464 [FANCD2] activates 138038353 [FAN1].
- 138038353 [FAN1] activates the complex of 138043719 [MLH1] + 138019937 [PMS2].
- 138024496 [RMI2] binds 138047611 [RFA1]/138047267 [RFA2]/138032641 [RPA3].
- 138036173 [BRIP1] activates the complex of 138043719 [MLH1] + 138019937 [PMS2].

## Genes
- 138053529: DNA polymerase zeta [K02350; EC 2.7.7.7]
- 138048529: DNA polymerase eta-like [K03509; EC 2.7.7.7]
- 138053292: DNA polymerase iota [K03510; EC 2.7.7.7]
- 138026416: DNA polymerase kappa [K03511; EC 2.7.7.7]
- 138052072: DNA repair protein REV1 [K03515; EC 2.7.7.-]
- 138026331: DNA repair protein RAD51 [K04482]
- 138019677: transcription factor HES-4-like [K06054]
- 138058265: transcription factor HES-1-like [K06054]
- 138058273: transcription factor HES-2-like [K06054]
- 138033501: serine/threonine-protein kinase ATR [K06640; EC 2.7.11.1]
- 138047611: replication factor A1 [K07466]
- 138043719: DNA mismatch repair protein MLH1 [K08734]
- 138027635: crossover junction endonuclease MUS81 [K08991; EC 3.1.22.-]
- 138027645: E3 ubiquitin-protein ligase FANCL [K10606; EC 2.3.2.27]
- 138047267: replication factor A2 [K10739]
- 138032641: replication factor A3 [K10740]
- 138022902: DNA excision repair protein ERCC-4 [K10848; EC 3.1.-.-]
- 138059215: DNA excision repair protein ERCC-1 [K10849]
- 138019937: DNA mismatch repair protein PMS2 [K10858]
- 138046866: RAD51-like protein 2 [K10870]
- 138056464: fanconi anemia group D2 protein [K10891]
- 138016702: fanconi anemia group F protein [K10893]
- 138043965: fanconi anemia group I protein [K10895]
- 138021926: fanconi anemia-associated protein [K10898]
- 138058912: telomere length regulation protein [K11137]
- 138043153: centromere protein S [K11511]
- 138046940: structure-specific endonuclease subunit SLX1 [K15078; EC 3.6.1.-]
- 138059416: centromere protein X [K15360]
- 138025558: WD repeat-containing protein 48 [K15361]
- 138036173: fanconi anemia group J protein [K15362; EC 5.6.2.3]
- 138038353: fanconi-associated nuclease 1 [K15363; EC 3.1.21.-, 3.1.4.1]
- 138024496: RecQ-mediated genome instability protein 2 [K15365]
